A KEGG organism pathway
Organism: Plectropomus leopardus (leopard coralgrouper) (Eukaryotes > Animals > Fishes > other Teleostei)
Derived from the reference map by orthology, which does not show that the pathway is active here.

Reactions:
* OPC8-CoA => trans-2-Enoyl-OPC8-CoA. OPC8-CoA + FAD <=> trans-2-Enoyl-OPC8-CoA + FADH2 (R07888, EC 1.3.3.6). Catalysed by acyl-CoA oxidase: acox1 (121941856), acox3 (121962194).
* 3-Oxo-OPC8-CoA => OPC6-CoA. OPC6-CoA + Acetyl-CoA <=> CoA + 3-Oxo-OPC8-CoA (R07891, EC 2.3.1.16). Catalysed by acetyl-CoA acyltransferase 1: acaa1 (121941572).
* OPC6-CoA => trans-2-Enoyl-OPC6-CoA. OPC6-CoA + FAD <=> trans-2-Enoyl-OPC6-CoA + FADH2 (R07892, EC 1.3.3.6). Catalysed by acyl-CoA oxidase: acox1, acox3.
* 3-Oxo-OPC6-CoA => OPC4-CoA. OPC4-CoA + Acetyl-CoA <=> CoA + 3-Oxo-OPC6-CoA (R07895, EC 2.3.1.16). Catalysed by acetyl-CoA acyltransferase 1: acaa1.
* OPC4-CoA => trans-2-Enoyl-OPC4-CoA. OPC4-CoA + FAD <=> trans-2-Enoyl-OPC4-CoA + FADH2 (R07896, EC 1.3.3.6). Catalysed by acyl-CoA oxidase: acox1, acox3.
* 3-Oxo-OPC4-CoA => (+)-7-Isojasmonic acid CoA. (+)-7-Isojasmonic acid CoA + Acetyl-CoA <=> CoA + 3-Oxo-OPC4-CoA (R07899, EC 2.3.1.16). Catalysed by acetyl-CoA acyltransferase 1: acaa1.
* (9Z,12Z,15Z)-Octadecatrienoic acid => Stearidonic acid. (9Z,12Z,15Z)-Octadecatrienoic acid + Reduced acceptor + Oxygen <=> Stearidonic acid + Acceptor + 2 H2O (R07861, EC 1.14.19.-). Catalysed by acyl-CoA 6-desaturase (Delta-6 desaturase): fads2 (121949837).
* Phosphatidylcholine => (9Z,12Z,15Z)-Octadecatrienoic acid. Phosphatidylcholine + H2O <=> 1-Acyl-sn-glycero-3-phosphocholine + (9Z,12Z,15Z)-Octadecatrienoic acid (R07859, EC 3.1.1.4). Catalysed by secretory phospholipase A2: 121941534, pla2g12a (121942230), proca1 (121942762), 121944602, pla2g1b (121944768), 121944867, pla2g12b (121955038), pla2g10 (121956505), pla2g3 (121959454), 121959930, 121960226; phospholipase B1, membrane-associated: 121953560, plb1 (121953970), 121955855; cytosolic phospholipase A2: 121957031, pla2g4ab (121966943); calcium-independent phospholipase A2: pla2g6 (121942265); HRAS-like suppressor 3: plaat1l (121937683), 121947982, 121953808.
* Phosphatidylcholine => (9Z,12Z,15Z)-Octadecatrienoic acid. Phosphatidylcholine + H2O <=> 2-Acyl-sn-glycero-3-phosphocholine + (9Z,12Z,15Z)-Octadecatrienoic acid (R07860, EC 3.1.1.32). Catalysed by HRAS-like suppressor 3: plaat1l, 121947982, 121953808.

The pathway described above: alpha-Linolenic acid metabolism - Plectropomus leopardus (leopard coralgrouper)
KEGG pathway plep00592
Class: Metabolism > Lipid metabolism
